# Protein homeostasis > proteolysis > metallopeptidase activities > FtsH endopeptidase activities > FtsH mitochondrial protease complexes

Organism: Zostera marina
Source: MapMan bin assignment (PLAZA 5.0)

Protein homeostasis > proteolysis > metallopeptidase activities > FtsH endopeptidase activities > FtsH mitochondrial protease complexes > component FtsH4/11 (2):
- Zosma05g06630
- Zosma05g25510

Protein homeostasis > proteolysis > metallopeptidase activities > FtsH endopeptidase activities > FtsH mitochondrial protease complexes > FtsH3/10 matrix-AAA protease heterodimers (3):
Zosma04g17750, Zosma02g06930, Zosma01g25390

Identifier: 19.4.5.8.1
Parent bin: Protein homeostasis > proteolysis > metallopeptidase activities > FtsH endopeptidase activities
Child terms with annotated genes: Protein homeostasis > proteolysis > metallopeptidase activities > FtsH endopeptidase activities > FtsH mitochondrial protease complexes > component FtsH4/11 (2); Protein homeostasis > proteolysis > metallopeptidase activities > FtsH endopeptidase activities > FtsH mitochondrial protease complexes > FtsH3/10 matrix-AAA protease heterodimers (3)
